One subsystem of AGORA2 Dorea longicatena ERR1022309, a genome-scale metabolic model of Dorea longicatena ERR1022309, version 2.01: 18 reactions and 6 genes.

reaction | equation | compartment | EC | gene rule | PMID
Hydrolysis of L-alanyl-L-aspartate | L-alanyl-L-aspartate + H2O <=> L-alanine + L-aspartate | cytosol | 3.4.11.23 | (ERR1022309.contigs.RAST.CDS.503 or ERR1022309.contigs.RAST.CDS.1308) or (ERR1022309.contigs.RAST.CDS.470 or ERR1022309.contigs.RAST.CDS.2479) or (ERR1022309.contigs.RAST.CDS.1785 or ERR1022309.contigs.RAST.CDS.2803) | -
Hydrolysis of L-alanyl-L-glutamine | L-alanyl-L-glutamine + H2O <=> L-alanine + L-glutamine | cytosol | 3.4.11.23 | (ERR1022309.contigs.RAST.CDS.503 or ERR1022309.contigs.RAST.CDS.1308) or (ERR1022309.contigs.RAST.CDS.470 or ERR1022309.contigs.RAST.CDS.2479) or (ERR1022309.contigs.RAST.CDS.1785 or ERR1022309.contigs.RAST.CDS.2803) | -
Hydrolysis of L-alanyl-L-glutamate | L-alanyl-L-glutamate + H2O <=> L-alanine + L-glutamate | cytosol | 3.4.11.23 | (ERR1022309.contigs.RAST.CDS.503 or ERR1022309.contigs.RAST.CDS.1308) or (ERR1022309.contigs.RAST.CDS.2479 or ERR1022309.contigs.RAST.CDS.470) or (ERR1022309.contigs.RAST.CDS.2803 or ERR1022309.contigs.RAST.CDS.1785) | -
Hydrolysis of L-alanylglycine | L-alanylglycine + H2O <=> L-alanine + Glycine | cytosol | 3.4.11.23 | (ERR1022309.contigs.RAST.CDS.503 or ERR1022309.contigs.RAST.CDS.1308) or (ERR1022309.contigs.RAST.CDS.470 or ERR1022309.contigs.RAST.CDS.2479) or (ERR1022309.contigs.RAST.CDS.2803 or ERR1022309.contigs.RAST.CDS.1785) | -
Hydrolysis of L-alanyl-L-histidine | L-alanyl-L-histidine + H2O <=> L-alanine + L-histidine | cytosol | 3.4.11.23 | (ERR1022309.contigs.RAST.CDS.503 or ERR1022309.contigs.RAST.CDS.1308) or (ERR1022309.contigs.RAST.CDS.2479 or ERR1022309.contigs.RAST.CDS.470) or (ERR1022309.contigs.RAST.CDS.2803 or ERR1022309.contigs.RAST.CDS.1785) | -
Hydrolysis of L-alanyl-L-leucine | L-alanyl-L-leucine + H2O <=> L-alanine + L-leucine | cytosol | 3.4.11.23 | (ERR1022309.contigs.RAST.CDS.1308 or ERR1022309.contigs.RAST.CDS.503) or (ERR1022309.contigs.RAST.CDS.2479 or ERR1022309.contigs.RAST.CDS.470) or (ERR1022309.contigs.RAST.CDS.1785 or ERR1022309.contigs.RAST.CDS.2803) | -
Hydrolysis of L-alanyl-L-threonine | L-alanyl-L-threonine + H2O <=> L-alanine + L-threonine | cytosol | 3.4.11.23 | (ERR1022309.contigs.RAST.CDS.1308 or ERR1022309.contigs.RAST.CDS.503) or (ERR1022309.contigs.RAST.CDS.2479 or ERR1022309.contigs.RAST.CDS.470) or (ERR1022309.contigs.RAST.CDS.2803 or ERR1022309.contigs.RAST.CDS.1785) | -
Hydrolysis of L-methionyl-L-alanine | H2O + L-methionyl-L-alanine <=> L-alanine + L-methionine | cytosol | 3.4.11.23 | (ERR1022309.contigs.RAST.CDS.1308 or ERR1022309.contigs.RAST.CDS.503) or (ERR1022309.contigs.RAST.CDS.2479 or ERR1022309.contigs.RAST.CDS.470) or (ERR1022309.contigs.RAST.CDS.1785 or ERR1022309.contigs.RAST.CDS.2803) | -
Hydrolysis of Glycyl-L-methionine | Glycyl-L-methionine + H2O <=> Glycine + L-methionine | cytosol | 3.4.11.23 | (ERR1022309.contigs.RAST.CDS.503 or ERR1022309.contigs.RAST.CDS.1308) or (ERR1022309.contigs.RAST.CDS.2479 or ERR1022309.contigs.RAST.CDS.470) or (ERR1022309.contigs.RAST.CDS.1785 or ERR1022309.contigs.RAST.CDS.2803) | -
Hydrolysis of Glycyl-L-asparagine | Glycyl-L-asparagine + H2O <=> L-asparagine + Glycine | cytosol | 3.4.11.23 | (ERR1022309.contigs.RAST.CDS.503 or ERR1022309.contigs.RAST.CDS.1308) or (ERR1022309.contigs.RAST.CDS.470 or ERR1022309.contigs.RAST.CDS.2479) or (ERR1022309.contigs.RAST.CDS.2803 or ERR1022309.contigs.RAST.CDS.1785) | -
Hydrolysis of Glycyl-L-aspartate | Glycyl-L-aspartate + H2O <=> L-aspartate + Glycine | cytosol | 3.4.11.23 | (ERR1022309.contigs.RAST.CDS.1308 or ERR1022309.contigs.RAST.CDS.503) or (ERR1022309.contigs.RAST.CDS.2479 or ERR1022309.contigs.RAST.CDS.470) or (ERR1022309.contigs.RAST.CDS.1785 or ERR1022309.contigs.RAST.CDS.2803) | -
Hydrolysis of Glycyl-L-glutamine | Glycyl-L-glutamine + H2O <=> L-glutamine + Glycine | cytosol | 3.4.11.23 | (ERR1022309.contigs.RAST.CDS.503 or ERR1022309.contigs.RAST.CDS.1308) or (ERR1022309.contigs.RAST.CDS.2479 or ERR1022309.contigs.RAST.CDS.470) or (ERR1022309.contigs.RAST.CDS.2803 or ERR1022309.contigs.RAST.CDS.1785) | -
Hydrolysis of Glycyl-L-glutamate | Glycyl-L-glutamate + H2O <=> L-glutamate + Glycine | cytosol | 3.4.11.23 | (ERR1022309.contigs.RAST.CDS.503 or ERR1022309.contigs.RAST.CDS.1308) or (ERR1022309.contigs.RAST.CDS.2479 or ERR1022309.contigs.RAST.CDS.470) or (ERR1022309.contigs.RAST.CDS.1785 or ERR1022309.contigs.RAST.CDS.2803) | -
Hydrolysis of Glycylleucine | Glycylleucine + H2O <=> Glycine + L-leucine | cytosol | 3.4.11.2 | (ERR1022309.contigs.RAST.CDS.1308 or ERR1022309.contigs.RAST.CDS.503) or (ERR1022309.contigs.RAST.CDS.2479 or ERR1022309.contigs.RAST.CDS.470) or (ERR1022309.contigs.RAST.CDS.1785 or ERR1022309.contigs.RAST.CDS.2803) | -
Hydrolysis of Glycylphenylalanine | Glycylphenylalanine + H2O <=> Glycine + L-phenylalanine | cytosol | 3.4.11.2 | (ERR1022309.contigs.RAST.CDS.1308 or ERR1022309.contigs.RAST.CDS.503) or (ERR1022309.contigs.RAST.CDS.2479 or ERR1022309.contigs.RAST.CDS.470) or (ERR1022309.contigs.RAST.CDS.2803 or ERR1022309.contigs.RAST.CDS.1785) | -
Hydrolysis of Prolylglycine | Glycylproline + H2O <=> Glycine + L-proline | cytosol | 3.4.13.18 | (ERR1022309.contigs.RAST.CDS.1308 or ERR1022309.contigs.RAST.CDS.503) or (ERR1022309.contigs.RAST.CDS.2479 or ERR1022309.contigs.RAST.CDS.470) or (ERR1022309.contigs.RAST.CDS.2803 or ERR1022309.contigs.RAST.CDS.1785) | -
Hydrolysis of Glycyl-L-tyrosine | Glycyl-L-tyrosine + H2O <=> Glycine + L-tyrosine | cytosol | 3.4.11.23 | (ERR1022309.contigs.RAST.CDS.503 or ERR1022309.contigs.RAST.CDS.1308) or (ERR1022309.contigs.RAST.CDS.470 or ERR1022309.contigs.RAST.CDS.2479) or (ERR1022309.contigs.RAST.CDS.2803 or ERR1022309.contigs.RAST.CDS.1785) | -
Gly-Cys aminopeptidase | Gly-Cys + H2O => L-cysteine + Glycine | cytosol | - | (ERR1022309.contigs.RAST.CDS.1308 or ERR1022309.contigs.RAST.CDS.503) or (ERR1022309.contigs.RAST.CDS.2479 or ERR1022309.contigs.RAST.CDS.470) or (ERR1022309.contigs.RAST.CDS.1785 or ERR1022309.contigs.RAST.CDS.2803) | -

Genes: ERR1022309.contigs.RAST.CDS.503, ERR1022309.contigs.RAST.CDS.1308, ERR1022309.contigs.RAST.CDS.470, ERR1022309.contigs.RAST.CDS.2479, ERR1022309.contigs.RAST.CDS.1785, ERR1022309.contigs.RAST.CDS.2803

Subsystem: Peptide metabolism